L-methionine biosynthesis via de novo pathway in Streptomyces radiopugnans

Class: Amino-acid biosynthesis. Proteins placed by automatic annotation (unreviewed entries).

Sub-pathway: L-homoserine from L-aspartate
Step 1 of 3: aspartate kinase (EC 2.7.2.4). Genes: SAMN05216481_103332 (A0A1H9CN93)
  L-aspartate + ATP = 4-phospho-L-aspartate + ADP [RHEA:23776]
Step 2 of 3: aspartate-semialdehyde dehydrogenase (EC 1.2.1.11). Genes: asd (SAMN05216481_11852, A0A1H9JKQ8)
  L-aspartate 4-semialdehyde + phosphate + NADP(+) = 4-phospho-L-aspartate + NADPH + H(+) [RHEA:24284]
Step 3 of 3: homoserine dehydrogenase (EC 1.1.1.3). Genes: SAMN05216481_113112 (A0A1H9IAN7)
  L-homoserine + NAD(+) = L-aspartate 4-semialdehyde + NADH + H(+) [RHEA:15757]
  L-homoserine + NADP(+) = L-aspartate 4-semialdehyde + NADPH + H(+) [RHEA:15761]

Sub-pathway: L-methionine from L-homocysteine (MetH route)
Step 1 of 1: methionine synthase (EC 2.1.1.13). Genes: SAMN05216481_1381 (A0A1H9KZ34)
  (6S)-5-methyl-5,6,7,8-tetrahydrofolate + L-homocysteine = (6S)-5,6,7,8-tetrahydrofolate + L-methionine [RHEA:11172]
